Organism: Chondrus crispus
Source: MapMan bin assignment (Mercator4 X4, Ensembl Plants 39)

TAD2-TAD3 tRNA deaminase complex (2):
- CHC_T00001334001 (hypothetical protein)
- CHC_T00003929001 (hypothetical protein)

MapMan bin: RNA processing > RNA editing > adenosine deamination
Identifier: 16.6.1
Parent bin: RNA processing > RNA editing
Child terms with annotated genes: RNA processing > RNA editing > adenosine deamination > TAD2-TAD3 tRNA adenosine deaminase complex (2)
